Glycogen biosynthesis in Lutzomyia longipalpis

Class: Glycan biosynthesis. Proteins placed by automatic annotation (unreviewed entries).

Member: glycogen(starch) synthase (EC 2.4.1.11). Genes: LLOJ000147 (A0A1B0C8D5)
  [(1->4)-alpha-D-glucosyl](n) + UDP-alpha-D-glucose = [(1->4)-alpha-D-glucosyl](n+1) + UDP + H(+) [RHEA:18549]
Member: UTP--glucose-1-phosphate uridylyltransferase (EC 2.7.7.9). Genes: LLOJ008928 (A0A1B0CVE3)
  alpha-D-glucose 1-phosphate + UTP + H(+) = UDP-alpha-D-glucose + diphosphate [RHEA:19889]
